# Circadian rhythm - fly - Aotus nancymaae (Ma's night monkey)
KEGG pathway anan04711
Organism: Aotus nancymaae (Ma's night monkey) (Eukaryotes > Animals > Mammals > Primates)
Derived from the reference map by orthology, which does not show that the pathway is active here.
Class: Organismal Systems > Environmental adaptation

Interactions and regulation (reference wiring, genes placed by orthology)
- Key: -> activation, -| inhibition, => induced expression, =| repressed expression, --- binding, -+- dissociation, ..> indirect effect, -/- lost interaction, ... state change.
- CSNK1E phosphorylates PER2
- PER2 -> the complex of CSNK1E + PER2
- the complex of CSNK1E + PER2 ... the complex of CSNK1E + PER2
- the complex of CSNK1E + PER2 ... the complex of CSNK1E + PER2
- the complex of CSNK1E + PER2 -| the complex of BMAL1 + CLOCK
- the complex of BMAL1 + CLOCK => PER2; HLF
- HLF => CLOCK; BMAL1
- the complex of LSM12 + ATXN2L/ATXN2 -> PER2 (indirect effect)

Genes
- CLOCK (105709199): circadian locomoter output cycles kaput protein [K02223; EC 2.3.1.48]
- BMAL1 (105720242): aryl hydrocarbon receptor nuclear translocator-like protein 1 [K02296]
- PER2 (105731629): period circadian protein 2 [K02633]
- GSK3B (105725013): glycogen synthase kinase 3 beta [K03083; EC 2.7.11.26]
- CSNK1E (105721787): casein kinase 1, epsilon [K08960; EC 2.7.11.1]
- HLF (105722774): hepatic leukemia factor [K09057]
- ATXN2L (105725520): ataxin-2 [K23625]
- ATXN2 (105728609): ataxin-2 [K23625]
- LSM12 (105711284): protein LSM12 [K23643]
